One subsystem of AGORA2 Herbaspirillum huttiense 1147, a genome-scale metabolic model of Herbaspirillum huttiense 1147, version 2.01: 4 reactions and 3 genes.
Reactions are grouped by the subsystem they have in other AGORA2 strains.

reaction | equation | compartment | EC | gene rule | PMID
Dimethylallyltranstransferase | Dimethylallyl diphosphate + Isopentenyl diphosphate => Geranyl diphosphate + Diphosphate | cytoplasm | 2.5.1.1 | unknown genes and Herbaspirillum_huttiense_1147__.RAST.CDS.3675 and Herbaspirillum_huttiense_1147__.RAST.CDS.2172 | -
Geranyltranstransferase | Geranyl diphosphate + Isopentenyl diphosphate => Farnesyl diphosphate + Diphosphate | cytoplasm | 2.5.1.10 | unknown genes and Herbaspirillum_huttiense_1147__.RAST.CDS.3675 and Herbaspirillum_huttiense_1147__.RAST.CDS.2172 | -
Farnesyltranstransferase | Farnesyl diphosphate + Isopentenyl diphosphate => 2-trans,6-trans,10-trans-geranylgeranyl diphosphate(3-) + Diphosphate | cytoplasm | 2.5.1.29 | Herbaspirillum_huttiense_1147__.RAST.CDS.3675 | -
Farnesyltranstransferase (Trans, Trans, Cis-Geranylgeranyl Diphosphate-Generating) | Farnesyl diphosphate + Isopentenyl diphosphate => Diphosphate + trans,trans,cis-Geranylgeranyl diphosphate | cytoplasm | 2.5.1.- | Herbaspirillum_huttiense_1147__.RAST.CDS.815 | -

Subsystem: Cholesterol metabolism